XMP biosynthesis via de novo pathway in Ascobolus immersus RN42

Class: Purine metabolism. Proteins placed by automatic annotation (unreviewed entries).

Sub-pathway: XMP from IMP
Step 1 of 1: IMP dehydrogenase (EC 1.1.1.205). Genes: BJ508DRAFT_410350 (A0A3N4IPA2)
  IMP + NAD(+) + H2O = XMP + NADH + H(+) [RHEA:11708]
